Cytoskeleton organisation > microtubular network > microtubule dynamics > microtubule (MT) plus-end-tracking > MT plus-end-tracking protein (GPT)
Asparagus officinalis, MapMan bin assignment (PLAZA 5.0)

Identifier: 20.1.5.1.2
Parent bin: Cytoskeleton organisation > microtubular network > microtubule dynamics > microtubule (MT) plus-end-tracking

Genes assigned to this bin (2):
- evm.TU.AsparagusV1_07.369.V1.1
- evm.TU.AsparagusV1_05.411.V1.1
